jasmonoyl-amino acid conjugates biosynthesis II

Organism: Corchorus capsularis
Source: CcapsularisCyc enzyme list, placed on PMN pathways by enzyme name (computationally predicted pathway/genome database)

Reactions in order:
1. a jasmonate + L-leucine + ATP => a jasmonoyl-L-leucine + AMP + diphosphate (EC 6.3; RXN-10459)
   enzyme: jasmonoyl-leucine synthetase, encoded by CCACVL1_27379, CCACVL1_21848
2. a jasmonate + L-valine + ATP => a jasmonoyl-L-valine + AMP + diphosphate (EC 6.3; RXN-10457)
   enzyme: jasmonoyl-valine synthetase, encoded by CCACVL1_27379, CCACVL1_21848
3. a jasmonate + L-isoleucine + ATP => a jasmonoyl-L-isoleucine + AMP + diphosphate (EC 6.3; RXN-10455)
   enzyme: jasmonyl-isoleucine synthetase, encoded by CCACVL1_27379, CCACVL1_21848
   follows step 1
4. a jasmonate + L-glutamine + ATP => a jasmonoyl-glutamine + AMP + diphosphate (EC 6.3; RXN-10449)
   no enzyme is linked to this step in the database
   follows step 1, 2

Genes (2): CCACVL1_27379, CCACVL1_21848

Identifier: PWY-6233
Synonyms: jasmonate-amino acid conjugates biosynthesis; JA-amino acid conjugates biosynthesis; jasmonic acid-amino acid conjugates biosynthesis; jasmonoyl-amino acid biosynthesis; jasmonyl-amino acid conjugates biosynthesis
Pathway class: Jasmonate Biosynthesis
Linked pathways: a jasmonate -> jasmonic acid biosynthesis; (-)-jasmonate -> jasmonic acid biosynthesis
Evidence in the reference record: computational

Summary (from the reference record of this pathway):
Jasmonates an important class of compounds related to jasmonic acid, are found throughout the plant kingdom as well as in fungi [PMID 17513307]. These compounds may participate in a number of biological processes including resistance to herbivores and some pathogens, protection against ozone, senescence, and reproductive development (reviewed in [PMID 19025383, 17513307]). Many different jasmonate precursors and jasmonate derivatives have biological activity, including jasmonyl (JA)-amino acid conjugates. Different species may have a different array of JA-amino acid conjugates, and the biological activity of each compound may differ between species. For example, jasmonyl-isoleucine (JA-Ile) has been shown to have biological activity in a number of different plants, including Arabidopsis thaliana [PMID 15258265, 18247047], Nicotiana attenuata[PMID 17273867, 17085687], Achyranthes bidentata [PMID 18812165], barley [PMID 9315685], tomato [PMID 18458331], rice [PMID 9013895] and others. In Arabidopsis thaliana, JA-Ile promotes the interaction between COI1 (an F-box) protein and the JAZ1 repressor protein. In this manner, JA-Ile is believed to help destabilize the JAZ1 repressor and thereby promote JA-responsive transcription [PMID 17637677]. COI1 and JAZ homologs have been found in other plants, such as tomato, where they also bind in a JA-Ile-dependent manner, [PMID 18458331], indicating that JA-Ile might have a similar function in other plant species. Additional studies in Arabidopsis thaliana suggest that the specific isomeric forms of the same jasmonate can have very different biological effects [PMID 19349968]. Interestingly, in Polygonum longisetum, a weed commonly found in Japan, a treatment of 100 uM JA-Ile fails to stimulate the normal JA-responsive emissions of volatile sesquiterpenes indicating that even JA-Ile may not be similarly effective in all plants. Other differences in biological activity have been observed across species for many other conjugates including JA-ACC, JA-leucine, and JA-valine. In N.attenuata, jasmonate signaling is an important part of the response to herbivory [PMID 17513307]. The level of JA as well as JA-Ile, JA-Leu, JA-Val, and JA-Gln all rise in response to wounding and treatment with oral secretions from the herbivorous tobacco hornworm. On the other hand, JA-Trp, JA-Met, and JA-ACC have not been detected in this species [PMID 17513307]. JA-Ile is involved in herbivore resistance [PMID 17085687], but JA-Val and JA-Leu do not appear to stimulate herbivore defense responses [PMID 18065562]. It is unclear whether these are storage forms of JA or catabolic intermediates. Another important phytohormone, indole-3-acetic acid (IAA), can be conjugated with several amino acids, as shown in the indole-3-acetate inactivation VIII pathway for Arabidopsis thaliana. Some of these compounds, such as IAA-aspartate are targeted for further breakdown ([PMID 9733548], (see indole-3-acetate inactivation IV), while others, such as, IAA-alanine may serve as storage forms. A family of amido hydrolases can release free, active IAA from some of these "storage" IAA conjugates [PMID 7792259, 10072397]. But, to date, no JA-amido hydrolases (that can release free JA from the amino acid conjugates) have been identified in plants. However, this enzymatic activity has been detected in the fungus, Botryodiplodia theobromae [PMID 9141491]. Further work will be required to determine the metabolic and functional fate of the "inactive" JA-amino acid conjugates identified in N. attenuata. Reduced levels of JAR4 and JAR6 transcripts lead to lower levels of JA-Ile, JA-Leu, and JA-Val, suggesting that the in vivo synthesis of these compounds requires these enzymes. JA-Gln levels are not affected in these mutants, indicating that at least one other enzyme capable of generating jasmonyl-amino acid conjugates exists in this species [PMID 17273867, 17085687].
